Phosphatidylglycerol biosynthesis in Monodelphis domestica

Class: Phospholipid metabolism. Proteins placed by automatic annotation (unreviewed entries).

Sub-pathway: phosphatidylglycerol from CDP-diacylglycerol
Step 1 of 2: CDP-diacylglycerol--glycerol-3-phosphate 1-phosphatidyltransferase (EC 2.7.8.5). Genes: ENSMODG00000001893.4 (F7EAP9)
  a CDP-1,2-diacyl-sn-glycerol + sn-glycerol 3-phosphate = a 1,2-diacyl-sn-glycero-3-phospho-(1'-sn-glycero-3'-phosphate) + CMP + H(+) [RHEA:12593]
